L-valine biosynthesis in Caldilinea aerophila DSM 14535 = NBRC 104270

Class: Amino-acid biosynthesis. Proteins placed by automatic annotation (unreviewed entries).

Sub-pathway: L-valine from pyruvate
Step 1 of 4: acetolactate synthase (EC 2.2.1.6). Genes: ilvN (CLDAP_34090, I0I861), ilvB (CLDAP_34100, I0I862)
  2 pyruvate + H(+) = (2S)-2-acetolactate + CO2 [RHEA:25249]
Step 2 of 4: ketol-acid reductoisomerase (NADP(+)) (EC 1.1.1.86); ketol-acid reductoisomerase [NAD(P)(+)] (EC 1.1.1.383). Genes: ilvC (CLDAP_34080, I0I860)
  (2R)-2,3-dihydroxy-3-methylbutanoate + NADP(+) = (2S)-2-acetolactate + NADPH + H(+) [RHEA:22068]
  (2R,3R)-2,3-dihydroxy-3-methylpentanoate + NADP(+) = (S)-2-ethyl-2-hydroxy-3-oxobutanoate + NADPH + H(+) [RHEA:13493]
Step 3 of 4: dihydroxy-acid dehydratase (EC 4.2.1.9). Genes: ilvD (CLDAP_25830, I0I5T5)
  (2R,3R)-2,3-dihydroxy-3-methylpentanoate = (S)-3-methyl-2-oxopentanoate + H2O [RHEA:27694]
  (2R)-2,3-dihydroxy-3-methylbutanoate = 3-methyl-2-oxobutanoate + H2O [RHEA:24809]
Step 4 of 4: branched-chain-amino-acid transaminase (EC 2.6.1.42). Genes: ilvE (CLDAP_11560, I0I1Q8)
  L-leucine + 2-oxoglutarate = 4-methyl-2-oxopentanoate + L-glutamate [RHEA:18321]
  L-valine + 2-oxoglutarate = 3-methyl-2-oxobutanoate + L-glutamate [RHEA:24813]
  L-isoleucine + 2-oxoglutarate = (S)-3-methyl-2-oxopentanoate + L-glutamate [RHEA:24801]
